One subsystem of 16bestgem Saccharina japonica, a genome-scale metabolic model of Saccharina japonica: 3 reactions and 20 genes.

1. glucuronate-1-phosphate uridylyltransferase
   H+ + α-D-glucuronate 1-phosphate + UTP <-> diphosphate + UDP-α-D-glucuronate  (cytosol)
   Genes: (SJ17055 and SJ13894 and SJ12518 and SJ15453 and SJ22310 and SJ16253 and SJ21927 and SJ19987 and SJ21373 and SJ12185 and SJ03167 and SJ11770 and SJ18196 and SJ12534 and SJ18526 and SJ01384 and SJ11748) or (SJ08662) or (SJ06954)

2. myo-Inositol:oxygen oxidoreductase
   dioxygen + myo-inositol -> aldehydo-D-glucuronate + H2O + H+  (cytosol)
   Genes: SJ15150

3. RXN-14693
   D-glucopyranuronate <-> aldehydo-D-glucuronate  (cytosol)

Genes: SJ17055, SJ13894, SJ12518, SJ15453, SJ22310, SJ16253, SJ21927, SJ19987, SJ21373, SJ12185, SJ03167, SJ11770, SJ18196, SJ12534, SJ18526, SJ01384, SJ11748, SJ08662, SJ06954, SJ15150

Subsystem: UDP-alpha-D-glucuronate biosynthesis (from myo-inositol)